(S)-allantoin degradation in Modestobacter italicus

Class: Nitrogen metabolism. Proteins placed by automatic annotation (unreviewed entries).

Sub-pathway: (S)-ureidoglycolate from allantoate (aminidohydrolase route)
Step 1 of 1: allantoicase (EC 3.5.3.4). Genes: allC (MODMU_0205, I4EQK5)
  allantoate + H2O = (S)-ureidoglycolate + urea [RHEA:11016]
